Nucleotide Metabolism in Lactobacillus coryniformis subsp coryniformis KCTC 3167 DSM 20001
Subsystem of EMBL GEMs Lactobacillus coryniformis subsp coryniformis KCTC 3167 DSM 20001, a genome-scale metabolic model of Lactobacillus coryniformis subsp coryniformis KCTC 3167 DSM 20001. It holds 4 reactions and 4 genes.
The model file names no subsystems; reactions are grouped by the subsystem or pathway that their identifiers have in BiGG, VMH, KEGG or MetaCyc, so a group may be only a fragment of its pathway.

reaction | equation | compartment | EC | gene rule | PMID
Adenylate kinase (Inorganic triphosphate) | AMP + Inorganic triphosphate ⇌ ADP + Diphosphate | cytosol | 2.7.4.3 | WP_003679368.1 | -
CMP deaminase | CMP + H+ + H2O → Ammonium + UMP | cytosol | 3.5.4.12 | WP_010009681.1 | -
CTP synthase  NH3 | ATP + Ammonium + UTP → ADP + CTP + 2 H+ + Phosphate | cytosol | 6.3.4.2 | WP_010009308.1 | -
5-Methylcytosine aminohydrolase | H+ + H2O + 5-Methylcytosine ⇌ Ammonium + Thymine | cytosol | 3.5.4.1 | WP_010009511.1 | -